EMBL GEMs Acinetobacter bohemicus ANC 3994: Glycolysis / Gluconeogenesis
Organism: Acinetobacter bohemicus ANC 3994
16 reactions and 17 genes.
The model file names no subsystems; reactions are grouped by the subsystem or pathway that their identifiers have in BiGG, VMH, KEGG or MetaCyc, so a group may be only a fragment of its pathway.

reaction | equation | compartment | EC | gene rule | PMID
ALCD2y: Alcohol dehydrogenase (ethanol, NADP) | Ethanol + NADP+ ⇌ Acetaldehyde + H+ + NADPH | cytosol | 1.1.1.1, 1.1.1.184, 1.1.1.2 | WP_004649683.1 | -
ENO: Enolase | D-Glycerate 2-phosphate ⇌ H2O + Phosphoenolpyruvate | cytosol | 4.2.1.11 | WP_004651828.1 | -
PYK: Pyruvate kinase | ADP + H+ + Phosphoenolpyruvate → ATP + Pyruvate | cytosol | 2.7.1.40 | WP_004650216.1 | -
PDH: Pyruvate dehydrogenase | CoA + NAD+ + Pyruvate → Acetyl-CoA + CO2 + NADH | cytosol | 2.3.1.12 | WP_004650770.1 and aceE [WP_004650771_1] and WP_004651301.1 | -
POR_syn: Pyruvate-ferredoxin oxidoreductase | CoA + Pyruvate + 2 Oxidized ferredoxin → Acetyl-CoA + CO2 + H+ + 2 Reduced ferredoxin | cytosol | 1.2.7.1, 1.2.7.11 | - | -
PPS: Phosphoenolpyruvate synthase | ATP + H2O + Pyruvate → AMP + 2 H+ + Phosphoenolpyruvate + Phosphate | cytosol | 2.7.9.2 | WP_004648837.1 | -
FBA: Fructose-bisphosphate aldolase | D-Fructose 1,6-bisphosphate ⇌ Dihydroxyacetone phosphate + Glyceraldehyde 3-phosphate | cytosol | 4.1.2.13 | fba [WP_004651758_1] | -
TPI: Triose-phosphate isomerase | Dihydroxyacetone phosphate ⇌ Glyceraldehyde 3-phosphate | cytosol | 5.3.1.1 | WP_004650024.1 | -
GAPD: Glyceraldehyde-3-phosphate dehydrogenase | Glyceraldehyde 3-phosphate + NAD+ + Phosphate ⇌ 3-Phospho-D-glyceroyl phosphate + H+ + NADH | cytosol | 1.2.1.59 | ACSSVE_RS14510 [WP_004648413_1] or WP_004648601.1 | -
GAPDi_nadp: Glyceraldehyde-3-phosphate dehydrogenase (NAD(P)+) (phosphorylating) | 3-Phospho-D-glyceroyl phosphate + H+ + NADPH → Glyceraldehyde 3-phosphate + NADP+ + Phosphate | cytosol | 1.2.1.59 | WP_004648601.1 | -
PGK: Phosphoglycerate kinase | 3-Phospho-D-glycerate + ATP ⇌ 3-Phospho-D-glyceroyl phosphate + ADP | cytosol | 2.7.2.3 | WP_004650024.1 or WP_004651756.1 | -
FBP: Fructose-bisphosphatase | D-Fructose 1,6-bisphosphate + H2O → D-Fructose 6-phosphate + Phosphate | cytosol | 3.1.3.11 | WP_004648336.1 | -
PGI: Glucose-6-phosphate isomerase | D-Glucose 6-phosphate ⇌ D-Fructose 6-phosphate | cytosol | 5.3.1.9 | WP_004649650.1 | -
HEX1: Hexokinase (D-glucose:ATP) | ATP + D-Glucose → ADP + D-Glucose 6-phosphate + H+ | cytosol | 2.7.1.2 | - | -
PEPCK_re: PEPCK re | GTP + Oxaloacetate → CO2 + GDP + Phosphoenolpyruvate | cytosol | 4.1.1.32 | WP_004651330.1 | -
PGM: Phosphoglycerate mutase | D-Glycerate 2-phosphate ⇌ 3-Phospho-D-glycerate | cytosol | 5.4.2.12 | ACSSVE_RS00555 [WP_004649104_1] or WP_004650066.1 | -